Secondary bile acid biosynthesis - Sulfurovum sp. NBC37-1
KEGG pathway sun00121
Organism: Sulfurovum sp. NBC37-1 (Prokaryotes > Bacteria > Campylobacterota > Sulfurovum)
Projected from a reference pathway through KEGG orthologs, so not all of it need apply to this organism.
Class: Metabolism > Lipid metabolism

## Genes
SUN_0808: 7-alpha-hydroxysteroid dehydrogenase [K00076; EC 1.1.1.159]
SUN_1118: choloylglycine hydrolase [K01442; EC 3.5.1.24]
SUN_2455: choloylglycine hydrolase [K01442; EC 3.5.1.24]
